Glutamate metabolism in Mycolicibacterium sp.
Subsystem of Mycolicibacterium sp. 46.1-1 (Dengtongchu/Genome-metabolic-model), a genome-scale metabolic model of Mycolicibacterium sp.. It holds 6 reactions and 14 genes.
The model file names no subsystems; reactions are grouped by the subsystem or pathway that their identifiers have in BiGG, VMH, KEGG or MetaCyc, so a group may be only a fragment of its pathway.

1. Glutamine synthetase, EC 6.3.1.2
   ATP + L-Glutamate + Ammonium -> ADP + L-Glutamine + H+ + Phosphate  (cytosol)
   Genes: NODE_10_length_189816_cov_58_594095_22 or NODE_12_length_165407_cov_61_332797_63 or NODE_17_length_120780_cov_63_441577_102 or NODE_26_length_80000_cov_48_338644_29 or NODE_26_length_80000_cov_48_338644_35 or NODE_7_length_251839_cov_47_709001_49 or NODE_9_length_201676_cov_58_507781_207

2. Glutaminase, EC 1.4.1.13, 1.4.7.1, 3.5.1.2, 3.5.1.38, 4.3.3.6, 6.3.4.2, 6.3.5.2, 6.3.5.4, 6.3.5.5
   L-Glutamine + H2O -> L-Glutamate + Ammonium  (cytosol)
   Genes: NODE_10_length_189816_cov_58_594095_14

3. Glutamate Decarboxylase, EC 4.1.1.15
   L-Glutamate + H+ -> 4-Aminobutanoate + CO2  (cytosol)
   Genes: NODE_6_length_326957_cov_53_616482_284

4. Glutamate dehydrogenase  NAD, EC 1.4.1.2, 1.4.1.3, 1.4.1.4
   L-Glutamate + H2O + NAD+ <-> 2-Oxoglutarate + H+ + NADH + Ammonium  (cytosol)
   Genes: NODE_5_length_384116_cov_53_306929_162

5. Glutamate synthase  NADH2, EC 1.4.1.14
   2-Oxoglutarate + L-Glutamine + H+ + NADH -> 2 L-Glutamate + NAD+  (cytosol)
   Genes: NODE_11_length_171757_cov_43_788754_95

6. Glutamate synthase (NADPH), EC 1.4.1.13
   2-Oxoglutarate + L-Glutamine + H+ + NADPH -> 2 L-Glutamate + NADP+  (cytosol)
   Genes: NODE_17_length_120780_cov_63_441577_105 or (NODE_24_length_82487_cov_65_037372_57 and NODE_24_length_82487_cov_65_037372_58)

Genes: NODE_10_length_189816_cov_58_594095_22, NODE_12_length_165407_cov_61_332797_63, NODE_17_length_120780_cov_63_441577_102, NODE_26_length_80000_cov_48_338644_29, NODE_26_length_80000_cov_48_338644_35, NODE_7_length_251839_cov_47_709001_49, NODE_9_length_201676_cov_58_507781_207, NODE_6_length_326957_cov_53_616482_284, NODE_5_length_384116_cov_53_306929_162, NODE_10_length_189816_cov_58_594095_14, NODE_11_length_171757_cov_43_788754_95, NODE_17_length_120780_cov_63_441577_105, NODE_24_length_82487_cov_65_037372_57, NODE_24_length_82487_cov_65_037372_58